Organism: Macrococcus brunensis. Proteins placed by automatic annotation (unreviewed entries).

Other members. Genes: efp (ERX27_06340, A0A4R6BDN3)

Pathway: polypeptide chain elongation (protein biosynthesis) in Macrococcus brunensis.
